Organism: Phaseolus vulgaris

Inferred computationally, by protein orthology, from the curated rice pathway; names of forms and residue numbers follow that pathway's proteins.

Steps (the source gives no order):

Step 1: Formation of L-Gln from L-Glu in cytosol
Inputs: NH3 + ATP + L-Glu
Outputs: ADP + L-Gln + Pi
Compartment: cytosol
Enzyme or catalyst: glutamate-ammonia ligase, glutamine synthetase activity (EC 6.3.1.2)
Where:
  L-Glu = L-glutamate(1-)
  L-Gln = L-glutamine zwitterion
  glutamate-ammonia ligase = any of PHAVU_004G148300g, Homologues of glutamate-ammonia ligase
  Homologues of glutamate-ammonia ligase = any of LOC137814954, LOC137825898, LOC137826377
Leads on, in another pathway, to: L-glutamine+2-oxaloglutarate+ 2 reduced ferredoxins->2 L-glutamate+2 oxidized ferredoxins; glutamate synthesis (NADH dependent) plastidic

Step 2: Formation of L-Gln from L-Glu in plastid
Inputs: ATP + L-Glu + NH3
Outputs: ADP + L-Gln + Pi
Compartment: plastid stroma
Enzyme or catalyst: GS2, glutamine synthetase activity (EC 6.3.1.2)
Leads on, in another pathway, to: Conversion of L-Gln to L-Glu catalyzed by NADH-GOGAT; Conversion of L-Gln to L-Glu catalyzed by Fd-GOGAT

Genes (5): GS2, LOC137814954, LOC137825898, LOC137826377, PHAVU_004G148300g

Name of the pathway: Glutamine biosynthesis I
Plant Reactome R-PVU-1119293; GO: L-glutamine biosynthetic process (GO:1901704)

Parent pathway: Amino acid biosynthesis